Osmoregulated periplasmic glucan (OPG) biosynthesis in Methyloceanibacter stevinii

Class: Glycan metabolism. Proteins placed by automatic annotation (unreviewed entries).

Other members. Genes: AUC70_12535 (A0A1E3VJF1)
